243061.5 (emmamglass/ProbioticsAndWomensHealth): Caprolactam degradation
Organism: Mycobacterium sherrisii
7 reactions and 39 genes.
The model file names no subsystems; reactions are grouped by the subsystem or pathway that their identifiers have in BiGG, VMH, KEGG or MetaCyc, so a group may be only a fragment of its pathway.
The model names genes by KEGG entries, such as cez:CBP52_06055. These are probably homologs, not this organism's own genes.

1. N-cyclohexylformamide hydro-lyase (rxn04023_c), EC 4.2.1.103
   N-Cyclohexylformamide + H+ <-> Cyclohexyl isocyanide + H2O  (cytosol)
   Genes: cez:CBP52_06055 or hum:DVJ78_08665 or mgro:FZ046_10180 or tgr:Tgr7_1680 or mcht:MCHIJ_02810 or amyb:BKN51_09825

2. dicarboxylate acyl-coa dehydrogenase (c6:0) (rxn04752_c), EC 1.3.99.-
   FADH2 + 5-Carboxy-2-pentenoyl-CoA -> Adipyl-CoA + FAD  (cytosol)
   Genes: mfj:MFLOJ_50530 or alb:AEB_P2456

3. Cyclohexanone,Nadph:Oxygen Oxidoreductase (6-Hydroxylating 1,2-Lactonizing) (rxn01598_c), EC 1.14.13.22
   Cyclohexanone + NADPH + O2 + H+ -> 2-Oxepanone + H2O + NADP  (cytosol)
   Genes: rha:RHA1_ro09035 or mav:MAV_5206 or mfj:MFLOJ_28280 or aci:ACIAD2339 or mbb:BCG_1454c or mft:XA26_24790 or mmi:MMAR_0403 or pla:Plav_1165

4. epsilon-Caprolactone lactonohydrolase (rxn02663_c), EC 3.1.1.-, 3.1.1.17
   2-Oxepanone + H2O -> 6-Hydroxyhexanoate + H+  (cytosol)
   Genes: acm:AciX9_4484 or pla:Plav_0870 or mhey:H2LOC_009330 or metd:C0214_05695 or age:AA314_00828 or lmoi:VV02_08280 or rrz:CS378_23610 or lmoi:VV02_16325 or pmob:HG718_09215 or gba:J421_5396 or mid:MIP_04719 or mste:MSTE_01521 or xsa:SB85_08645 or mkn:MKAN_17670 or mfj:MFLOJ_25420 or mlv:CVS47_01889 or paut:Pdca_38290 or nad:NCTC11293_06010 or kphy:AOZ06_24390

5. 6-Hydroxyhexanoate:NADP+ oxidoreductase (rxn03546_c), EC 1.1.1.2
   NADP + 6-Hydroxyhexanoate <-> 6-Oxohexanoate + NADPH + H+  (cytosol)
   Genes: pts:CUJ90_31655 or nko:Niako_2459

6. rxn04472 (rxn04472_c), EC 1.14.13.22
   2-Hydroxycyclohexan-1-one + NADPH + O2 + H+ -> 1-Oxa-2-oxo-3-hydroxycycloheptane + H2O + NADP  (cytosol)
   Genes: rha:RHA1_ro09035 or mav:MAV_5206 or mfj:MFLOJ_28280 or aci:ACIAD2339 or mbb:BCG_1454c or mft:XA26_24790 or mmi:MMAR_0403 or pla:Plav_1165

7. rxn04754 (rxn04754_c), EC 1.14.15.-
   Cyclohexane + NADH + O2 + H+ -> Hexalin + H2O + NAD  (cytosol)
   Genes: amyc:CU254_34530 or mmal:CKJ54_19425